L-lysine biosynthesis via DAP pathway in Thauera aromatica K172

Class: Amino-acid biosynthesis. Proteins placed by automatic annotation (unreviewed entries).

Sub-pathway: (S)-tetrahydrodipicolinate from L-aspartate
Step 1 of 4: aspartate kinase (EC 2.7.2.4). Genes: Tharo_1088 (A0A2R4BL19)
  L-aspartate + ATP = 4-phospho-L-aspartate + ADP [RHEA:23776]
Step 2 of 4: aspartate-semialdehyde dehydrogenase (EC 1.2.1.11). Genes: asd (Tharo_1184, A0A2R4BLA4)
  L-aspartate 4-semialdehyde + phosphate + NADP(+) = 4-phospho-L-aspartate + NADPH + H(+) [RHEA:24284]
Step 3 of 4: 4-hydroxy-tetrahydrodipicolinate synthase (EC 4.3.3.7). Genes: dapA (Tharo_1238, A0A2R4BLG9)
  L-aspartate 4-semialdehyde + pyruvate = (2S,4S)-4-hydroxy-2,3,4,5-tetrahydrodipicolinate + H2O + H(+) [RHEA:34171]
Step 4 of 4: 4-hydroxy-tetrahydrodipicolinate reductase (EC 1.17.1.8). Genes: dapB (Tharo_1890, A0A2R4BN74)
  (S)-2,3,4,5-tetrahydrodipicolinate + NADP(+) + H2O = (2S,4S)-4-hydroxy-2,3,4,5-tetrahydrodipicolinate + NADPH + H(+) [RHEA:35331]
  (S)-2,3,4,5-tetrahydrodipicolinate + NAD(+) + H2O = (2S,4S)-4-hydroxy-2,3,4,5-tetrahydrodipicolinate + NADH + H(+) [RHEA:35323]

Sub-pathway: LL-2,6-diaminopimelate from (S)-tetrahydrodipicolinate (succinylase route)
Step 1 of 3: 2,3,4,5-tetrahydropyridine-2,6-dicarboxylate N-succinyltransferase (EC 2.3.1.117). Genes: dapD (Tharo_2077, A0A2R4BNW7)
  (S)-2,3,4,5-tetrahydrodipicolinate + succinyl-CoA + H2O = (S)-2-succinylamino-6-oxoheptanedioate + CoA [RHEA:17325]
Step 3 of 3: succinyl-diaminopimelate desuccinylase (EC 3.5.1.18). Genes: dapE (Tharo_2079, A0A2R4BP28)
  N-succinyl-(2S,6S)-2,6-diaminopimelate + H2O = (2S,6S)-2,6-diaminopimelate + succinate [RHEA:22608]

Sub-pathway: DL-2,6-diaminopimelate from LL-2,6-diaminopimelate
Step 1 of 1: diaminopimelate epimerase (EC 5.1.1.7). Genes: dapF (Tharo_3202, A0A2R4BS94)
  (2S,6S)-2,6-diaminopimelate = meso-2,6-diaminopimelate [RHEA:15393]

Sub-pathway: L-lysine from DL-2,6-diaminopimelate
Step 1 of 1: diaminopimelate decarboxylase (EC 4.1.1.20). Genes: lysA (Tharo_0819, A0A2R4BKC4)
  meso-2,6-diaminopimelate + H(+) = L-lysine + CO2 [RHEA:15101]
